A KEGG organism pathway
Organism: Pseudomonas tohonis (Prokaryotes > Bacteria > other Gammaproteobacteria > Pseudomonas)
Derived from the reference map by orthology, which does not show that the pathway is active here.

## Reactions
- (3S,6R)-6-Isopropenyl-3-methyl-2-oxo-oxepanone => (5R)-6-Hydroxy-5-isopropenyl-2-methylhexanoate. (3S,6R)-6-Isopropenyl-3-methyl-2-oxo-oxepanone + H2O <=> (5R)-6-Hydroxy-5-isopropenyl-2-methylhexanoate (R06391, EC 3.1.1.83). Catalysed by epsilon-lactone hydrolase: TUM18999_23420.
- (4R,7R)-4-Isopropenyl-7-methyl-2-oxo-oxepanone => (3R)-6-Hydroxy-3-isopropenyl-heptanoate. (4R,7R)-4-Isopropenyl-7-methyl-2-oxo-oxepanone + H2O <=> (3R)-6-Hydroxy-3-isopropenyl-heptanoate (R06390, EC 3.1.1.83). Catalysed by epsilon-lactone hydrolase: TUM18999_23420.
- (3S,6S)-6-Isopropenyl-3-methyl-2-oxo-oxepanone => (5S)-6-Hydroxy-5-isopropenyl-2-methylhexanoate. (3S,6S)-6-Isopropenyl-3-methyl-2-oxo-oxepanone + H2O <=> (5S)-6-Hydroxy-5-isopropenyl-2-methylhexanoate (R06393, EC 3.1.1.83). Catalysed by epsilon-lactone hydrolase: TUM18999_23420.
- (4S,7R)-4-Isopropenyl-7-methyl-2-oxo-oxepanone => (3S)-6-Hydroxy-3-isopropenyl-heptanoate. (4S,7R)-4-Isopropenyl-7-methyl-2-oxo-oxepanone + H2O <=> (3S)-6-Hydroxy-3-isopropenyl-heptanoate (R06392, EC 3.1.1.83). Catalysed by epsilon-lactone hydrolase: TUM18999_23420.

The pathway described above: Limonene and pinene degradation - Pseudomonas tohonis
KEGG pathway ptw00903
Class: Metabolism > Metabolism of terpenoids and polyketides
